Organism: Panicum hallii
Source: MapMan bin assignment (PLAZA 5.0)

Genes assigned to this bin (1):
- Pahal.9G075600

MapMan bin: Cell cycle organisation > mitosis and meiosis > chromosome segregation > centromere assembly and maintenance > chromosome passenger complex (CPC) > kinase component beta-AURORA
Identifier: 13.3.2.2.1.1
Parent bin: Cell cycle organisation > mitosis and meiosis > chromosome segregation > centromere assembly and maintenance > chromosome passenger complex (CPC)
